Organism: [Brevibacterium] flavum. Proteins placed by automatic annotation (unreviewed entries).

Sub-pathway: 5-oxo-4,5-dihydro-2-furylacetate from catechol
Step 3 of 3: muconolactone Delta-isomerase (EC 5.3.3.4). Genes: YH66_11615 (A0A0F6WRC3)
  (S)-muconolactone = (4,5-dihydro-5-oxofuran-2-yl)-acetate [RHEA:12348]

Pathway: beta-ketoadipate pathway (aromatic compound metabolism) in [Brevibacterium] flavum.
